# Predicted complex ADAMTS14-B4GALNT3-FOXF1-LRP8 and others
Organism: Homo sapiens
Complex Portal accession: CPX-18175

Components:
1. PRG2 (Bone marrow proteoglycan, UniProt P13727)
2. PTGS1 (Prostaglandin G/H synthase 1, UniProt P23219)
3. PKD1 (Polycystin-1, UniProt P98161)
4. FOXF1 (Forkhead box protein F1, UniProt Q12946)
5. LRP8 (Low-density lipoprotein receptor-related protein 8, UniProt Q14114)
6. B4GALNT3 (Beta-1,4-N-acetylgalactosaminyltransferase 3, UniProt Q6L9W6)
7. ADAMTS14 (A disintegrin and metalloproteinase with thrombospondin motifs 14, UniProt Q8WXS8)
8. TEX15 (Testis-expressed protein 15, UniProt Q9BXT5)
9. MINPP1 (Multiple inositol polyphosphate phosphatase 1, UniProt Q9UNW1)

hu.MAP: huMAP3_07676.1
Evidence: machine learning method evidence used in automatic assertion (ECO:0008004)